Regulon: OGLUM04G14830 targets
Species: Oryza glumaepatula
Database: PlantRegMap
Method: promoter scan with the factor's binding motif, no further support

Genes with the motif in their promoter (285):
OGLUM01G08430, OGLUM11G16090, OGLUM04G00480, OGLUM02G06180, OGLUM07G26690, OGLUM03G19250, OGLUM01G04800, OGLUM06G18530, OGLUM05G16180, OGLUM01G22000, OGLUM09G16890, OGLUM05G15730, OGLUM01G48400, OGLUM06G12940, OGLUM02G20060, OGLUM03G10750, OGLUM12G07880, OGLUM06G11940, OGLUM10G09290, OGLUM07G19900, OGLUM04G04620, OGLUM07G10670, OGLUM03G20200, OGLUM11G20120, OGLUM04G02610,
OGLUM07G14690, OGLUM07G14200, OGLUM03G18620, OGLUM07G22800, OGLUM03G10470, OGLUM02G34410, OGLUM09G19120, OGLUM06G17690, OGLUM02G01120, OGLUM02G24350, OGLUM08G01360, OGLUM09G01270, OGLUM01G20460, OGLUM02G22360, OGLUM07G14320, OGLUM03G00820, EPlOGLuG00000002255, OGLUM11G17030, OGLUM12G02120, OGLUM08G03460, OGLUM01G22380, OGLUM06G25650, OGLUM03G10420, OGLUM07G01690, EPlOGLuG00000000171,
OGLUM12G18020, OGLUM02G01230, OGLUM03G16780, OGLUM11G00220, OGLUM03G26530, OGLUM05G14180, OGLUM02G35190, OGLUM07G02540, OGLUM07G14220, EPlOGLuG00000002359, OGLUM04G07480, OGLUM04G15220, OGLUM12G03700, OGLUM08G05400, OGLUM07G18950, OGLUM03G24080, OGLUM03G04230, OGLUM07G21110, OGLUM01G03970, OGLUM05G28030, OGLUM05G12120, OGLUM01G23610, OGLUM02G39320, OGLUM03G23860, OGLUM03G29710,
OGLUM11G11720, OGLUM01G13100, OGLUM04G18680, OGLUM04G05240, OGLUM06G01250, OGLUM10G13640, OGLUM08G12590, OGLUM03G09110, OGLUM02G22370, OGLUM04G07280, OGLUM08G06470, OGLUM03G22480, OGLUM04G27910, OGLUM06G06940, OGLUM04G03620, EPlOGLuG00000001339, OGLUM06G12760, OGLUM05G22870, OGLUM01G30790, EPlOGLuG00000001564, OGLUM11G07290, OGLUM03G38360, OGLUM10G00710, OGLUM08G05000, OGLUM09G06400,
OGLUM05G03230, OGLUM07G08390, OGLUM01G45450, OGLUM05G01720, OGLUM07G14330, OGLUM12G07780, OGLUM09G04930, OGLUM02G11600, OGLUM02G01240, OGLUM02G04320, OGLUM09G16290, OGLUM10G13230, OGLUM10G16390, EPlOGLuG00000003549, OGLUM03G35840, OGLUM01G03800, OGLUM10G11410, OGLUM08G01110, OGLUM10G11140, OGLUM02G29400, OGLUM11G08000, OGLUM04G13430, OGLUM08G20050, OGLUM11G03750, OGLUM01G39540,
OGLUM02G25630, OGLUM10G13090, OGLUM04G12890, OGLUM01G01720, OGLUM09G00080, EPlOGLuG00000002552, OGLUM06G22540, OGLUM03G04040, OGLUM01G16700, OGLUM04G26010, OGLUM05G20170, EPlOGLuG00000001300, OGLUM12G06500, EPlOGLuG00000001863, OGLUM09G12830, OGLUM11G00510, OGLUM07G01130, OGLUM07G10810, OGLUM05G09720, OGLUM11G15560, OGLUM12G21030, OGLUM02G13010, OGLUM09G00270, EPlOGLuG00000001253, OGLUM06G26530,
OGLUM10G03020, OGLUM10G10100, OGLUM10G15260, OGLUM04G21640, OGLUM03G23270, OGLUM11G19240, OGLUM05G02490, OGLUM01G13700, OGLUM11G21560, OGLUM01G25580, OGLUM02G01740, OGLUM03G26900, OGLUM02G08500, EPlOGLuG00000001291, OGLUM01G17060, OGLUM03G06970, OGLUM03G32860, OGLUM05G14740, EPlOGLuG00000000909, OGLUM07G10740, OGLUM09G01010, OGLUM03G03320, OGLUM10G16400, OGLUM11G08920, OGLUM07G19200,
OGLUM06G21720, OGLUM06G16520, OGLUM01G16000, OGLUM02G00220, OGLUM08G20120, OGLUM08G02210, OGLUM03G39710, OGLUM03G30410, OGLUM03G10460, OGLUM11G13980, OGLUM11G14220, OGLUM05G29200, OGLUM06G10160, OGLUM05G27000, OGLUM12G21450, OGLUM01G47910, OGLUM10G16030, EPlOGLuG00000001002, OGLUM01G10290, OGLUM02G33940, OGLUM11G00630, OGLUM06G05660, OGLUM11G14410, OGLUM04G19950, OGLUM02G05270,
OGLUM05G21740, OGLUM02G22270, OGLUM06G14040, OGLUM02G19880, OGLUM05G06730, OGLUM07G10660, OGLUM05G09130, OGLUM08G02200, OGLUM03G20980, OGLUM09G21010, OGLUM01G33360, OGLUM01G00200, OGLUM06G08640, OGLUM02G11380, OGLUM06G18540, OGLUM03G07070, EPlOGLuG00000002786, OGLUM09G10510, OGLUM08G01370, OGLUM09G09120, OGLUM06G14770, OGLUM11G09880, OGLUM06G06250, OGLUM01G43050, EPlOGLuG00000001258,
OGLUM11G19490, OGLUM01G49300, OGLUM04G08140, OGLUM08G03700, OGLUM12G17720, OGLUM11G21850, OGLUM03G35320, OGLUM08G01230, OGLUM07G17450, OGLUM04G22090, OGLUM03G30100, OGLUM10G09960, OGLUM09G04290, OGLUM01G09550, OGLUM01G04030, EPlOGLuG00000000573, OGLUM07G25540, OGLUM10G13210, OGLUM03G18210, EPlOGLuG00000002926, EPlOGLuG00000003571, OGLUM04G00790, OGLUM04G21390, OGLUM06G26960, OGLUM01G15990,
OGLUM01G11290, OGLUM09G12650, OGLUM05G27020, OGLUM12G11160, OGLUM04G11270, OGLUM11G01340, EPlOGLuG00000001271, OGLUM06G26540, OGLUM01G06520, OGLUM06G14720, EPlOGLuG00000002690, OGLUM01G33460, OGLUM05G18710, OGLUM02G01750, OGLUM05G25440, OGLUM09G16300, OGLUM01G04020, OGLUM09G06660, OGLUM10G17800, OGLUM09G11460, OGLUM02G28470, OGLUM02G32330, OGLUM01G40440, OGLUM01G01290, OGLUM09G03390,
OGLUM05G09550, OGLUM04G13300, OGLUM03G08420, OGLUM04G05790, OGLUM08G01980, OGLUM11G07160, OGLUM11G10100, OGLUM11G10990, OGLUM06G25060, OGLUM02G17780
